Threonine biosynthesis in Tichowtungia aerotolerans S-5007

Genome GCF_009905215.1 (Other_Bacteria); 2 of 3 orthologous groups present.

- SrkA, Homoserine kinase (COG2334; EC 2.7.1.39): GT409_RS05395 (WP_160627675.1, 323 aa), GT409_RS06515 (WP_160628123.1, 364 aa), GT409_RS06525 (WP_160628126.1, 371 aa), GT409_RS14105 (WP_160629697.1, 312 aa)
  L-homoserine + ATP = O-phospho-L-homoserine + ADP + H(+)
- ThrC, Threonine synthase (COG0498; EC 4.2.3.1): GT409_RS01730 (WP_160626334.1, 455 aa)
  O-phospho-L-homoserine + H2O = L-threonine + phosphate
Not found in this genome: ThrB (COG0083)
